Organism: Vibrio marinisediminis. Proteins placed by automatic annotation (unreviewed entries).

Sub-pathway: glycolate from 2-phosphoglycolate
Step 1 of 1: phosphoglycolate phosphatase (EC 3.1.3.18). Genes: H2O73_10295 (A0A7W2FR59)
  2-phosphoglycolate + H2O = glycolate + phosphate [RHEA:14369]

Pathway: glycolate biosynthesis (organic acid metabolism) in Vibrio marinisediminis.
